Organism: Fusobacterium polymorphum. Proteins placed by automatic annotation (unreviewed entries).

Sub-pathway: sirohydrochlorin from precorrin-2
Step 1 of 1: precorrin-2 dehydrogenase (EC 1.3.1.76). Genes: CBG50_07310 (A0A1Z3CJP9)
  precorrin-2 + NAD(+) = sirohydrochlorin + NADH + 2 H(+) [RHEA:15613]

Pathway: siroheme biosynthesis (porphyrin-containing compound metabolism) in Fusobacterium polymorphum.
